Organism: Phyllostomus discolor. Proteins placed by automatic annotation (unreviewed entries).

Member: 1-acylglycerophosphocholine O-acyltransferase (EC 2.3.1.23); 1-acylglycerol-3-phosphate O-acyltransferase (EC 2.3.1.51); 1-alkylglycerophosphocholine O-acetyltransferase (EC 2.3.1.67); plasmalogen synthase (EC 2.3.1.25). Genes: LPCAT2 (A0A6J2KSX5)
  a 1-acyl-sn-glycero-3-phosphocholine + an acyl-CoA = a 1,2-diacyl-sn-glycero-3-phosphocholine + CoA [RHEA:12937]
  1-hexadecanoyl-sn-glycero-3-phosphocholine + (9Z)-octadecenoyl-CoA = 1-hexadecanoyl-2-(9Z-octadecenoyl)-sn-glycero-3-phosphocholine + CoA [RHEA:35991]
  a 1-acyl-sn-glycero-3-phosphate + an acyl-CoA = a 1,2-diacyl-sn-glycero-3-phosphate + CoA [RHEA:19709]
  a 1-O-alkyl-sn-glycero-3-phosphocholine + acetyl-CoA = a 1-O-alkyl-2-acetyl-sn-glycero-3-phosphocholine + CoA [RHEA:18461]
  a 1-O-(1Z-alkenyl)-sn-glycero-3-phosphocholine + an acyl-CoA = a 1-O-(1Z-alkenyl)-2-acyl-sn-glycero-3-phosphocholine + CoA [RHEA:10344]
  1-hexadecanoyl-sn-glycero-3-phosphocholine + acetyl-CoA = 1-hexadecanoyl-2-acetyl-sn-glycero-3-phosphocholine + CoA [RHEA:37703]
  1-O-hexadecyl-sn-glycero-3-phosphocholine + acetyl-CoA = 1-O-hexadecyl-2-acetyl-sn-glycero-3-phosphocholine + CoA [RHEA:37719]
  1-hexadecanoyl-sn-glycero-3-phosphate + (9Z)-octadecenoyl-CoA = 1-hexadecanoyl-2-(9Z-octadecenoyl)-sn-glycero-3-phosphate + CoA [RHEA:33187]
  1-(9Z-octadecenoyl)-sn-glycero-3-phosphate + (9Z)-octadecenoyl-CoA = 1,2-di-(9Z-octadecenoyl)-sn-glycero-3-phosphate + CoA [RHEA:37131]
  1-(9Z-octadecenoyl)-sn-glycero-3-phosphate + hexadecanoyl-CoA = 1-(9Z)-octadecenoyl-2-hexadecanoyl-sn-glycero-3-phosphate + CoA [RHEA:37143]
  heptadecanoyl-CoA + 1-(9Z-octadecenoyl)-sn-glycero-3-phosphate = 1-(9Z)-octadecenoyl-2-heptadecanoyl-sn-glycero-3-phosphate + CoA [RHEA:37155]
  1-octadecanoyl-sn-glycero-3-phosphate + (9Z)-octadecenoyl-CoA = 1-octadecanoyl-2-(9Z-octadecenoyl)-sn-glycero-3-phosphate + CoA [RHEA:37163]
  a 1-O-(1Z-alkenyl)-sn-glycero-3-phosphocholine + acetyl-CoA = 1-O-(1Z)-alkenyl-2-acetyl-sn-glycero-3-phosphocholine + CoA [RHEA:37711]
  1-(9Z-octadecenoyl)-sn-glycero-3-phosphate + tetradecanoyl-CoA = 1-(9Z)-octadecenoyl-2-tetradecanoyl-sn-glycero-3-phosphate + CoA [RHEA:37171]
  1-octadecanoyl-sn-glycero-3-phosphocholine + acetyl-CoA = 1-octadecanoyl-2-acetyl-sn-glycero-3-phosphocholine + CoA [RHEA:37707]
  1-O-octadecyl-sn-glycero-3-phosphocholine + acetyl-CoA = 1-O-octadecyl-2-acetyl-sn-glycero-3-phosphocholine + CoA [RHEA:37699]
  pentadecanoyl-CoA + 1-(9Z-octadecenoyl)-sn-glycero-3-phosphate = 1-(9Z)-octadecenoyl-2-pentadecanoyl-sn-glycero-3-phosphate + CoA [RHEA:37175]
  1-O-octadecyl-sn-glycero-3-phosphocholine + (5Z,8Z,11Z,14Z)-eicosatetraenoyl-CoA = 1-O-octadecyl-2-(5Z,8Z,11Z,14Z)-eicosatetraenoyl-sn-glycero-3-phosphocholine + CoA [RHEA:37747]
  1-heptadecanoyl-sn-glycero-3-phosphate + (9Z)-octadecenoyl-CoA = 1-heptadecanoyl-2-(9Z)-octadecenoyl-sn-glycero-3-phosphate + CoA [RHEA:37151]
  nonadecanoyl-CoA + 1-(9Z-octadecenoyl)-sn-glycero-3-phosphate = 1-(9Z)-octadecenoyl-2-nonadecanoyl-sn-glycero-3-phosphate + CoA [RHEA:37595]
  1-(9Z-octadecenoyl)-sn-glycero-3-phosphate + (9Z,12Z)-octadecadienoyl-CoA = 1-(9Z)-octadecenoyl-2-(9Z,12Z)-octadecadienoyl-sn-glycero-3-phosphate + CoA [RHEA:37159]
Member: 1-acylglycerophosphocholine O-acyltransferase (EC 2.3.1.23); 1-acylglycerol-3-phosphate O-acyltransferase (EC 2.3.1.51); 1-alkylglycerophosphocholine O-acetyltransferase (EC 2.3.1.67); plasmalogen synthase (EC 2.3.1.25). Genes: LPCAT1 (A0A6J2M2S0)
  a 1-acyl-sn-glycero-3-phosphocholine + an acyl-CoA = a 1,2-diacyl-sn-glycero-3-phosphocholine + CoA [RHEA:12937]
  1-hexadecanoyl-sn-glycero-3-phosphocholine + (9Z)-octadecenoyl-CoA = 1-hexadecanoyl-2-(9Z-octadecenoyl)-sn-glycero-3-phosphocholine + CoA [RHEA:35991]
  a 1-acyl-sn-glycero-3-phosphate + an acyl-CoA = a 1,2-diacyl-sn-glycero-3-phosphate + CoA [RHEA:19709]
  (9Z,12Z)-octadecadienoyl-CoA + 1-hexadecanoyl-sn-glycero-3-phosphocholine = 1-hexadecanoyl-2-(9Z,12Z-octadecadienoyl)-sn-glycero-3-phosphocholine + CoA [RHEA:35995]
  a 1-O-alkyl-sn-glycero-3-phosphocholine + acetyl-CoA = a 1-O-alkyl-2-acetyl-sn-glycero-3-phosphocholine + CoA [RHEA:18461]
  1-dodecanoyl-sn-glycero-3-phosphocholine + hexadecanoyl-CoA = 1-dodecanoyl-2-hexadecanoyl-sn-glycero-3-phosphocholine + CoA [RHEA:37511]
  dodecanoyl-CoA + 1-hexadecanoyl-sn-glycero-3-phosphocholine = 1-hexadecanoyl-2-dodecanoyl-sn-glycero-3-phosphocholine + CoA [RHEA:37515]
  1-tetradecanoyl-sn-glycero-3-phosphocholine + hexadecanoyl-CoA = 1-tetradecanoyl-2-hexadecanoyl-sn-glycero-3-phosphocholine + CoA [RHEA:37655]
  1-hexadecanoyl-sn-glycero-3-phosphocholine + hexadecanoyl-CoA = 1,2-dihexadecanoyl-sn-glycero-3-phosphocholine + CoA [RHEA:35983]
  1-octadecanoyl-sn-glycero-3-phosphocholine + hexadecanoyl-CoA = 1-octadecanoyl-2-hexadecanoyl-sn-glycero-3-phosphocholine + CoA [RHEA:37527]
  1-(9Z-octadecenoyl)-sn-glycero-3-phosphocholine + hexadecanoyl-CoA = 1-(9Z-octadecenoyl)-2-hexadecanoyl-sn-glycero-3-phosphocholine + CoA [RHEA:37383]
  a 1-O-(1Z-alkenyl)-sn-glycero-3-phosphocholine + an acyl-CoA = a 1-O-(1Z-alkenyl)-2-acyl-sn-glycero-3-phosphocholine + CoA [RHEA:10344]
  1-O-hexadecyl-sn-glycero-3-phosphocholine + acetyl-CoA = 1-O-hexadecyl-2-acetyl-sn-glycero-3-phosphocholine + CoA [RHEA:37719]
  1-hexadecanoyl-sn-glycero-3-phosphocholine + acetyl-CoA = 1-hexadecanoyl-2-acetyl-sn-glycero-3-phosphocholine + CoA [RHEA:37703]
  a 1-acyl-sn-glycero-3-phosphocholine + hexadecanoyl-CoA = 1-acyl-2-hexadecanoyl-sn-glycero-3-phosphocholine + CoA [RHEA:37803]
  (4Z,7Z,10Z,13Z,16Z,19Z)-docosahexaenoyl-CoA + 1-hexadecanoyl-sn-glycero-3-phosphocholine = 1-hexadecanoyl-2-(4Z,7Z,10Z,13Z,16Z,19Z-docosahexaenoyl)-sn-glycero-3-phosphocholine + CoA [RHEA:37475]
  1-acyl-sn-glycero-3-phospho-(1'-sn-glycerol) + an acyl-CoA = a 1,2-diacyl-sn-glycero-3-phospho-(1'-sn-glycerol) + CoA [RHEA:33203]
  1-acyl-sn-glycero-3-phospho-(1'-sn-glycerol) + hexadecanoyl-CoA = 1-acyl-2-hexadecanoyl-sn-glycero-3-phospho-(1'-sn-glycerol) + CoA [RHEA:37807]
  1-hexadecanoyl-sn-glycero-3-phospho-(1'-sn-glycerol) + hexadecanoyl-CoA = 1,2-dihexadecanoyl-sn-glycero-3-phospho-(1'-sn-glycerol) + CoA [RHEA:35851]
  hexanoyl-CoA + 1-hexadecanoyl-sn-glycero-3-phosphocholine = 1-hexadecanoyl-2-hexanoyl-sn-glycero-3-phosphocholine + CoA [RHEA:37855]
  eicosanoyl-CoA + 1-hexadecanoyl-sn-glycero-3-phosphocholine = 1-hexadecanoyl-2-eicosanoyl-sn-glycero-3-phosphocholine + CoA [RHEA:43264]
  a 1-acyl-sn-glycero-3-phosphate + hexadecanoyl-CoA = 1-acyl-2-hexadecanoyl-sn-glycero-3-phosphate + CoA [RHEA:33315]
  decanoyl-CoA + 1-hexadecanoyl-sn-glycero-3-phosphocholine = 1-hexadecanoyl-2-decanoyl-sn-glycero-3-phosphocholine + CoA [RHEA:37863]
  1-O-hexadecyl-sn-glycero-3-phosphocholine + hexadecanoyl-CoA = 1-O-hexadecyl-2-hexadecanoyl-sn-glycero-3-phosphocholine + CoA [RHEA:37811]
  1-eicosanoyl-sn-glycero-3-phosphocholine + hexadecanoyl-CoA = 1-eicosanoyl-2-hexadecanoyl-sn-glycero-3-phosphocholine + CoA [RHEA:37843]
  a 1-O-(1Z-alkenyl)-sn-glycero-3-phosphocholine + hexadecanoyl-CoA = 1-O-(1Z)-alkenyl-2-hexadecanoyl-sn-glycero-3-phosphocholine + CoA [RHEA:37819]
  tetradecanoyl-CoA + 1-hexadecanoyl-sn-glycero-3-phosphocholine = 1-hexadecanoyl-2-tetradecanoyl-sn-glycero-3-phosphocholine + CoA [RHEA:37867]
  1-O-octadecyl-sn-glycero-3-phosphocholine + hexadecanoyl-CoA = 1-O-octadecyl-2-hexadecanoyl-sn-glycero-3-phosphocholine + CoA [RHEA:37839]
  octanoyl-CoA + 1-hexadecanoyl-sn-glycero-3-phosphocholine = 1-hexadecanoyl-2-octanoyl-sn-glycero-3-phosphocholine + CoA [RHEA:37859]
Member: phosphatidate phosphatase (EC 3.1.3.4); diacylglycerol diphosphate phosphatase (EC 3.6.1.75). Genes: PLPP4 (A0A6J2LNF7), PLPP5 (A0A6J2MWT5)
  a 1,2-diacyl-sn-glycero-3-phosphate + H2O = a 1,2-diacyl-sn-glycerol + phosphate [RHEA:27429]
  a 1,2-diacyl-sn-glycerol 3-diphosphate + H2O = a 1,2-diacyl-sn-glycero-3-phosphate + phosphate + H(+) [RHEA:27449]
  1-(9Z-octadecenoyl)-sn-glycero-3-phosphate + H2O = 1-(9Z-octadecenoyl)-sn-glycerol + phosphate [RHEA:39835]
  1,2-dioctanoyl-sn-glycero-3-phosphate + H2O = 1,2-dioctanoyl-sn-glycerol + phosphate [RHEA:42860]
  1,2-dioctanoyl-sn-glycero-3-diphosphate + H2O = 1,2-dioctanoyl-sn-glycero-3-phosphate + phosphate + H(+) [RHEA:42856]
Member: phosphatidate phosphatase (EC 3.1.3.4); diacylglycerol diphosphate phosphatase (EC 3.6.1.75); 2-lysophosphatidate phosphatase (EC 3.1.3.106). Genes: PLPP1 (A0A6J2M6N3)
  a 1,2-diacyl-sn-glycero-3-phosphate + H2O = a 1,2-diacyl-sn-glycerol + phosphate [RHEA:27429]
  sphing-4-enine 1-phosphate + H2O = sphing-4-enine + phosphate [RHEA:27518]
  N-(octanoyl)-sphing-4-enine-1-phosphate + H2O = N-octanoylsphing-4-enine + phosphate [RHEA:62040]
  an N-acylsphing-4-enine 1-phosphate + H2O = an N-acylsphing-4-enine + phosphate [RHEA:33743]
  (9Z)-octadecenoyl-sn-glycero-3-phosphate + H2O = (9Z-octadecenoyl)-glycerol + phosphate [RHEA:50884]
  N-(9Z-octadecenoyl)-ethanolamine phosphate + H2O = N-(9Z-octadecenoyl) ethanolamine + phosphate [RHEA:62160]
  1,2-dihexadecanoyl-sn-glycero-3-phosphate + H2O = 1,2-dihexadecanoyl-sn-glycerol + phosphate [RHEA:43236]
  1,2-di-(9Z-octadecenoyl)-sn-glycero-3-phosphate + H2O = 1,2-di-(9Z-octadecenoyl)-sn-glycerol + phosphate [RHEA:43244]
  a monoacyl-sn-glycero-3-phosphate + H2O = a monoacylglycerol + phosphate [RHEA:46736]
  a 1,2-diacyl-sn-glycerol 3-diphosphate + H2O = a 1,2-diacyl-sn-glycero-3-phosphate + phosphate + H(+) [RHEA:27449]
  1-(9Z-octadecenoyl)-sn-glycero-3-phosphate + H2O = 1-(9Z-octadecenoyl)-sn-glycerol + phosphate [RHEA:39835]
  1-hexadecanoyl-2-(9Z-octadecenoyl)-sn-glycero-3-phosphate + H2O = 1-hexadecanoyl-2-(9Z-octadecenoyl)-sn-glycerol + phosphate [RHEA:41255]
  a 1-acyl-sn-glycero-3-phosphate + H2O = a 1-acyl-sn-glycerol + phosphate [RHEA:33155]
Member: phosphatidate phosphatase (EC 3.1.3.4); diacylglycerol diphosphate phosphatase (EC 3.6.1.75); 2-lysophosphatidate phosphatase (EC 3.1.3.106). Genes: PLPP1 (A0A7E6DA05)
  a 1,2-diacyl-sn-glycero-3-phosphate + H2O = a 1,2-diacyl-sn-glycerol + phosphate [RHEA:27429]
  an N-acylsphing-4-enine 1-phosphate + H2O = an N-acylsphing-4-enine + phosphate [RHEA:33743]
  (9Z)-octadecenoyl-sn-glycero-3-phosphate + H2O = (9Z-octadecenoyl)-glycerol + phosphate [RHEA:50884]
  sphing-4-enine 1-phosphate + H2O = sphing-4-enine + phosphate [RHEA:27518]
  N-(9Z-octadecenoyl)-ethanolamine phosphate + H2O = N-(9Z-octadecenoyl) ethanolamine + phosphate [RHEA:62160]
  1,2-di-(9Z-octadecenoyl)-sn-glycero-3-phosphate + H2O = 1,2-di-(9Z-octadecenoyl)-sn-glycerol + phosphate [RHEA:43244]
  a monoacyl-sn-glycero-3-phosphate + H2O = a monoacylglycerol + phosphate [RHEA:46736]
  1,2-dihexadecanoyl-sn-glycero-3-phosphate + H2O = 1,2-dihexadecanoyl-sn-glycerol + phosphate [RHEA:43236]
  N-(octanoyl)-sphing-4-enine-1-phosphate + H2O = N-octanoylsphing-4-enine + phosphate [RHEA:62040]
  a 1,2-diacyl-sn-glycerol 3-diphosphate + H2O = a 1,2-diacyl-sn-glycero-3-phosphate + phosphate + H(+) [RHEA:27449]
  1-(9Z-octadecenoyl)-sn-glycero-3-phosphate + H2O = 1-(9Z-octadecenoyl)-sn-glycerol + phosphate [RHEA:39835]
  a 1-acyl-sn-glycero-3-phosphate + H2O = a 1-acyl-sn-glycerol + phosphate [RHEA:33155]
  1-hexadecanoyl-2-(9Z-octadecenoyl)-sn-glycero-3-phosphate + H2O = 1-hexadecanoyl-2-(9Z-octadecenoyl)-sn-glycerol + phosphate [RHEA:41255]
Member: phosphatidate phosphatase (EC 3.1.3.4); diacylglycerol diphosphate phosphatase (EC 3.6.1.75); 2-lysophosphatidate phosphatase (EC 3.1.3.106). Genes: PLPP1 (A0A7E6DAQ9)
  a 1,2-diacyl-sn-glycero-3-phosphate + H2O = a 1,2-diacyl-sn-glycerol + phosphate [RHEA:27429]
  N-(octanoyl)-sphing-4-enine-1-phosphate + H2O = N-octanoylsphing-4-enine + phosphate [RHEA:62040]
  N-(9Z-octadecenoyl)-ethanolamine phosphate + H2O = N-(9Z-octadecenoyl) ethanolamine + phosphate [RHEA:62160]
  1,2-dihexadecanoyl-sn-glycero-3-phosphate + H2O = 1,2-dihexadecanoyl-sn-glycerol + phosphate [RHEA:43236]
  1,2-di-(9Z-octadecenoyl)-sn-glycero-3-phosphate + H2O = 1,2-di-(9Z-octadecenoyl)-sn-glycerol + phosphate [RHEA:43244]
  an N-acylsphing-4-enine 1-phosphate + H2O = an N-acylsphing-4-enine + phosphate [RHEA:33743]
  a monoacyl-sn-glycero-3-phosphate + H2O = a monoacylglycerol + phosphate [RHEA:46736]
  sphing-4-enine 1-phosphate + H2O = sphing-4-enine + phosphate [RHEA:27518]
  (9Z)-octadecenoyl-sn-glycero-3-phosphate + H2O = (9Z-octadecenoyl)-glycerol + phosphate [RHEA:50884]
  1-(9Z-octadecenoyl)-sn-glycero-3-phosphate + H2O = 1-(9Z-octadecenoyl)-sn-glycerol + phosphate [RHEA:39835]
  a 1,2-diacyl-sn-glycerol 3-diphosphate + H2O = a 1,2-diacyl-sn-glycero-3-phosphate + phosphate + H(+) [RHEA:27449]
  1-hexadecanoyl-2-(9Z-octadecenoyl)-sn-glycero-3-phosphate + H2O = 1-hexadecanoyl-2-(9Z-octadecenoyl)-sn-glycerol + phosphate [RHEA:41255]
  a 1-acyl-sn-glycero-3-phosphate + H2O = a 1-acyl-sn-glycerol + phosphate [RHEA:33155]
Other members. Genes: PLPP5 (A0A7E6CKR6)

Pathway: phospholipid metabolism (lipid metabolism) in Phyllostomus discolor.
